Organism: Fictibacillus phosphorivorans G25-29, genome GCF_001629705.1 (Bacilli); 13 of 16 orthologous groups of one pathway present.

- GltA, Citrate synthase (COG0372; EC 2.3.3.16): ABE65_RS15490 (WP_066396765.1, 371 aa), ABE65_RS17925 (WP_066397940.1, 368 aa)
- AcnA, Aconitase A (COG1048; EC 4.2.1.3): ABE65_RS09255 (WP_066393940.1, 908 aa)
- Icd, Isocitrate dehydrogenase (COG0538; EC 1.1.1.42): ABE65_RS15485 (WP_066396762.1, 422 aa)
- LeuB, Isocitrate dehydrogenase (COG0473; EC 1.1.1.42): ABE65_RS15140 (WP_066396608.1, 364 aa)
- SucA, 2-oxoglutarate dehydrogenase complex, dehydrogenase (E1) component (COG0567; EC 1.2.4.2): ABE65_RS09660 (WP_066394107.1, 951 aa)
- SucD, Succinyl-CoA synthetase, alpha subunit (COG0074; EC 6.2.1.5): ABE65_RS08555 (WP_066393626.1, 304 aa)
- SucC, Succinyl-CoA synthetase, beta subunit (COG0045; EC 6.2.1.5): ABE65_RS08550 (WP_066393619.1, 386 aa)
- SdhA, Succinate dehydrogenase, flavoprotein subunit (COG1053; EC 1.3.5.1): ABE65_RS15240 (WP_066396656.1, 586 aa)
- SdhB/FrdB, Succinate dehydrogenase, Fe-S protein subunit (COG0479; EC 1.3.5.1): ABE65_RS15235 (WP_066396653.1, 251 aa)
- TtdA, Fumarate hydratase class I, N-terminal domain (COG1951; EC 4.2.1.2): ABE65_RS02470 (WP_066391100.1, 515 aa)
- FumA, Fumarate hydratase class I, C-terminal domain (COG1838; EC 4.2.1.2): ABE65_RS02470 (WP_066391100.1, 515 aa)
- FumC, Fumarase hydratase, class II (COG0114; EC 4.2.1.2): ABE65_RS16400 (WP_066397196.1, 460 aa)
- Mdh, Malate dehydrogenase (COG0039; EC 1.1.1.37): ABE65_RS15480 (WP_066396759.1, 312 aa)
Not found in this genome: AcnB (COG1049), IcdM (COG2838), AllD (COG2055)

Pathway or system: TCA cycle.
